Adenosylcobalamin biosynthesis in Acetivibrio thermocellus ATCC 27405

Class: Cofactor biosynthesis. Proteins placed by automatic annotation (unreviewed entries).

Sub-pathway: adenosylcobalamin from cob(II)yrinate a,c-diamide
Step 5 of 7: adenosylcobinamide-phosphate guanylyltransferase (EC 2.7.7.62); adenosylcobinamide kinase (EC 2.7.1.156). Genes: Cthe_3151 (A3DK67)
  adenosylcob(III)inamide phosphate + GTP + H(+) = adenosylcob(III)inamide-GDP + diphosphate [RHEA:22712]
  adenosylcob(III)inamide + ATP = adenosylcob(III)inamide phosphate + ADP + H(+) [RHEA:15769]
  adenosylcob(III)inamide + GTP = adenosylcob(III)inamide phosphate + GDP + H(+) [RHEA:15765]

Not placed at a step:
Other members. Genes: cobD (Cthe_3150, A3DK66)
